# Cell wall organisation > hemicellulose > arabinogalactan > biosynthesis > beta-1,6-glucuronosyltransferase

Organism: Aegilops tauschii
Source: MapMan bin assignment (PLAZA 5.0)

Genes assigned to this bin (1):
- AET5Gv20007900

Identifier: 21.2.5.1.3
Parent bin: Cell wall organisation > hemicellulose > arabinogalactan > biosynthesis
